Pathway: Pyrimidine metabolism - Pyrococcus furiosus DSM 3638
KEGG pathway pfu00240
Organism: Pyrococcus furiosus DSM 3638 (Prokaryotes > Archaea > Methanobacteriota > Pyrococcus)
Genes are placed on KEGG's reference pathway by orthology. The organism may not use every step.
Class: Metabolism > Nucleotide metabolism

De novo pyrimidine biosynthesis, glutamine (+ PRPP) => UMP (module M00051, complete in this genome):
1. L-Glutamine => Carbamoyl phosphate. 2 ATP + L-Glutamine + HCO3- + H2O <=> 2 ADP + Orthophosphate + L-Glutamate + Carbamoyl phosphate (R00575, EC 6.3.5.5). Catalysed by carbamoyl-phosphate synthase large subunit: PF1714; carbamoyl-phosphate synthase small subunit: PF1713.
2. Carbamoyl phosphate => N-Carbamoyl-L-aspartate. Carbamoyl phosphate + L-Aspartate <=> Orthophosphate + N-Carbamoyl-L-aspartate (R01397, EC 2.1.3.2). Catalysed by aspartate carbamoyltransferase catalytic subunit: PF0599; aspartate carbamoyltransferase regulatory subunit: PF0598.
3. N-Carbamoyl-L-aspartate <=> (S)-Dihydroorotate. (S)-Dihydroorotate + H2O <=> N-Carbamoyl-L-aspartate (R01993, EC 3.5.2.3). Catalysed by dihydroorotase: PF0189.
4. (S)-Dihydroorotate <=> Orotate. (S)-Dihydroorotate + NAD+ <=> Orotate + H+ + NADH (R01869, EC 1.3.1.14). Catalysed by dihydroorotate dehydrogenase electron transfer subunit: PF0188; dihydroorotate dehydrogenase (NAD+) catalytic subunit: PF1539.
5. Orotate + 5-Phospho-alpha-D-ribose 1-diphosphate <=> Orotidine 5'-phosphate. Orotidine 5'-phosphate + Diphosphate <=> Orotate + 5-Phospho-alpha-D-ribose 1-diphosphate (R01870, EC 2.4.2.10). Catalysed by orotate phosphoribosyltransferase: PF1034.
6. Orotidine 5'-phosphate => UMP. Orotidine 5'-phosphate <=> UMP + CO2 (R00965, EC 4.1.1.23). Catalysed by orotidine-5'-phosphate decarboxylase: PF1114.

Pyrimidine ribonucleotide biosynthesis, UMP => UDP/UTP,CDP/CTP (module M00052, complete in this genome):
1. UMP <=> UDP. ATP + UMP <=> ADP + UDP (R00158, EC 2.7.4.22). Catalysed by uridylate kinase: PF1407.
2. UDP <=> UTP. ATP + UDP <=> ADP + UTP (R00156, EC 2.7.4.6). Catalysed by nucleoside-diphosphate kinase: PF0931.
3. UTP => CTP. ATP + UTP + Ammonia <=> ADP + Orthophosphate + CTP (R00571, EC 6.3.4.2). Catalysed by CTP synthase: PF1839. Alternatively: ATP + UTP + L-Glutamine + H2O <=> ADP + Orthophosphate + CTP + L-Glutamate (R00573, EC 6.3.4.2). Catalysed by CTP synthase: PF1839.
4. CTP <=> CDP. ATP + CDP <=> ADP + CTP (R00570, EC 2.7.4.6). Catalysed by nucleoside-diphosphate kinase: PF0931.

Pyrimidine deoxyribonucleotide biosynthesis, UDP => dTTP (module M00938, partly present):
1. UDP => dUDP. dUDP + Thioredoxin disulfide + H2O <=> Thioredoxin + UDP (R02018, EC 1.17.4.1). Catalysed by ribonucleoside-diphosphate reductase alpha chain: PF0440.
2. dUDP <=> dUTP. ATP + dUDP <=> ADP + dUTP (R02331, EC 2.7.4.6). Catalysed by nucleoside-diphosphate kinase: PF0931.
3. dUTP => dUMP. Reaction R02100. No gene is listed for this step.
4. dUMP => dTMP. 5,10-Methylenetetrahydrofolate + dUMP + NADPH + H+ <=> Tetrahydrofolate + dTMP + NADP+ (R06613, EC 2.1.1.148). Catalysed by thymidylate synthase (FAD): PF0540.
5. dTMP => dTDP. ATP + dTMP <=> ADP + dTDP (R02094, EC 2.7.4.9). Catalysed by dTMP kinase: PF1730.
6. dTDP <=> dTTP. ATP + dTDP <=> ADP + dTTP (R02093, EC 2.7.4.6). Catalysed by nucleoside-diphosphate kinase: PF0931.

Deoxyribonucleotide biosynthesis, ADP/GDP/CDP/UDP => dATP/dGTP/dCTP/dUTP (module M00053, partly present):
1. ADP => dADP. dADP + Thioredoxin disulfide + H2O <=> Thioredoxin + ADP (R02017, EC 1.17.4.1). Catalysed by ribonucleoside-diphosphate reductase alpha chain: PF0440.
2. dADP => dATP. ATP + dADP <=> ADP + dATP (R01137, EC 2.7.4.6). Catalysed by nucleoside-diphosphate kinase: PF0931.
3. New starting compound: GDP => dGDP. dGDP + Thioredoxin disulfide + H2O <=> GDP + Thioredoxin (R02019, EC 1.17.4.1). Catalysed by ribonucleoside-diphosphate reductase alpha chain: PF0440.
4. dGDP => dGTP. ATP + dGDP <=> ADP + dGTP (R01857, EC 2.7.4.6). Catalysed by nucleoside-diphosphate kinase: PF0931.
5. New starting compound: CDP => dCDP. dCDP + Thioredoxin disulfide + H2O <=> Thioredoxin + CDP (R02024, EC 1.17.4.1). Catalysed by ribonucleoside-diphosphate reductase alpha chain: PF0440.
6. dCDP <=> dCTP. ATP + dCDP <=> ADP + dCTP (R02326, EC 2.7.4.6). Catalysed by nucleoside-diphosphate kinase: PF0931.
7. New starting compound: UDP => dUDP. Reaction R02018 (PF0440), as in step 1 of module M00938.
8. dUDP <=> dUTP. Reaction R02331 (PF0931), as in step 2 of module M00938.

Further reactions:
Uracil => UMP. UMP + Diphosphate <=> Uracil + 5-Phospho-alpha-D-ribose 1-diphosphate (R00966, EC 2.4.2.9). Catalysed by uracil phosphoribosyltransferase: PF1241.
UMP => Uracil. UMP + Orthophosphate <=> Uracil + D-Ribose 1,5-bisphosphate (R10838, EC 2.4.2.57). Catalysed by AMP phosphorylase: PF1607.
dUMP => dUDP. ATP + dUMP <=> ADP + dUDP (R02098, EC 2.7.4.9). Catalysed by dTMP kinase: PF1730.
dTTP => dTMP. dTTP + H2O <=> dTMP + Diphosphate (R11323, EC 3.6.1.-). Catalysed by nucleoside triphosphate pyrophosphatase: PF0216.
UTP => UMP. UTP + H2O <=> UMP + Diphosphate (R00662, EC 3.6.1.-). Catalysed by nucleoside triphosphate pyrophosphatase: PF0216.
UTP => dUTP. UTP + Formate <=> dUTP + CO2 + H2O (R11635, EC 1.1.98.6). Catalysed by ribonucleoside-triphosphate reductase (formate): PF1971.
CTP => CMP. CTP + H2O <=> CMP + Diphosphate (R00515, EC 3.6.1.-). Catalysed by nucleoside triphosphate pyrophosphatase: PF0216.
CMP <=> CDP. ATP + CMP <=> ADP + CDP (R00512, EC 2.7.4.25). Catalysed by CMP/dCMP kinase: PF0820.
CMP => Cytosine. CMP + Orthophosphate <=> Cytosine + D-Ribose 1,5-bisphosphate (R10837, EC 2.4.2.57). Catalysed by AMP phosphorylase: PF1607.
dCMP => dUMP. dCMP + H2O <=> dUMP + Ammonia (R01663, EC 3.5.4.12). Catalysed by dCMP deaminase: PF1598.
dCMP <=> dCDP. ATP + dCMP <=> ADP + dCDP (R01665, EC 2.7.4.25). Catalysed by CMP/dCMP kinase: PF0820.
2'-Deoxy-5-hydroxymethylcytidine-5'-diphosphate => 2'-Deoxy-5-hydroxymethylcytidine-5'-triphosphate. 2'-Deoxy-5-hydroxymethylcytidine-5'-diphosphate + ATP <=> 2'-Deoxy-5-hydroxymethylcytidine-5'-triphosphate + ADP (R00139, EC 2.7.4.6). Catalysed by nucleoside-diphosphate kinase: PF0931.
dCTP => dUTP. dCTP + H2O <=> dUTP + Ammonia (R02325, EC 3.5.4.13). Catalysed by dCTP deaminase: PF1996.
CTP => dCTP. CTP + Formate <=> dCTP + CO2 + H2O (R11636, EC 1.1.98.6). Catalysed by ribonucleoside-triphosphate reductase (formate): PF1971.

Modules complete in this genome:
De novo pyrimidine biosynthesis, glutamine (+ PRPP) => UMP (M00051)
Pyrimidine ribonucleotide biosynthesis, UMP => UDP/UTP,CDP/CTP (M00052)
Pentose bisphosphate pathway (nucleoside degradation), archaea, nucleoside/NMP => 3-PGA/glycerone phosphate (M00968)
